Phytohormone action > strigolactone > biosynthesis
Aegilops tauschii, MapMan bin assignment (PLAZA 5.0)

Identifier: 11.9.1
Parent bin: Phytohormone action > strigolactone
Child terms with annotated genes: Phytohormone action > strigolactone > biosynthesis > carotenoid cleavage dioxygenase (CCD7) (3); Phytohormone action > strigolactone > biosynthesis > carotenoid cleavage dioxygenase (CCD8) (1); Phytohormone action > strigolactone > biosynthesis > monooxygenase (MAX1) (3); Phytohormone action > strigolactone > biosynthesis > oxidoreductase (LBO) (1)

Phytohormone action > strigolactone > biosynthesis > carotenoid cleavage dioxygenase (CCD7) (3):
- AET2Gv20917900
- AET4Gv20692500
- AET6Gv20364800

Phytohormone action > strigolactone > biosynthesis > carotenoid cleavage dioxygenase (CCD8) (1):
AET2Gv20141000

Phytohormone action > strigolactone > biosynthesis > monooxygenase (MAX1) (3):
- AET4Gv20745300
- AET6Gv20467500
- AET7Gv20898400

Phytohormone action > strigolactone > biosynthesis > oxidoreductase (LBO) (1):
AET3Gv21016100
